Propanoyl-CoA degradation in Ciona savignyi

Class: Metabolic intermediate metabolism. Proteins placed by automatic annotation (unreviewed entries).

Sub-pathway: succinyl-CoA from propanoyl-CoA
Step 1 of 3: propionyl-CoA carboxylase (EC 6.4.1.3). Genes: ENSCSAVG00000011361.1 (H2ZP41)
  propanoyl-CoA + hydrogencarbonate + ATP = (S)-methylmalonyl-CoA + ADP + phosphate + H(+) [RHEA:23720]
Step 1 of 3: propionyl-CoA carboxylase (EC 6.4.1.3). Genes: ENSCSAVG00000011361.1 (H2ZP36)
  propanoyl-CoA + hydrogencarbonate + ATP = (S)-methylmalonyl-CoA + ADP + phosphate + H(+) [RHEA:23720]
  butanoyl-CoA + hydrogencarbonate + ATP = (2S)-ethylmalonyl-CoA + ADP + phosphate + H(+) [RHEA:59520]
